A KEGG organism pathway
Organism: Salimicrobium jeotgali (Prokaryotes > Bacteria > Bacilli > Salimicrobium)
The steps and any description are KEGG's general ones. This genome's genes are matched to them by orthology.

Reaction sequence 1:
1) Phosphoenolpyruvate + D-Erythrose 4-phosphate => 2-Dehydro-3-deoxy-D-arabino-heptonate 7-phosphate. Phosphoenolpyruvate + D-Erythrose 4-phosphate + H2O <=> 2-Dehydro-3-deoxy-D-arabino-heptonate 7-phosphate + Orthophosphate (R01826, EC 2.5.1.54). Catalysed by 3-deoxy-7-phosphoheptulonate synthase / chorismate mutase: AAV35_004280.
2) 2-Dehydro-3-deoxy-D-arabino-heptonate 7-phosphate => 3-Dehydroquinate. 2-Dehydro-3-deoxy-D-arabino-heptonate 7-phosphate <=> 3-Dehydroquinate + Orthophosphate (R03083, EC 4.2.3.4). Catalysed by 3-dehydroquinate synthase: AAV35_006140.
3) 3-Dehydroquinate <=> 3-Dehydroshikimate. 3-Dehydroquinate <=> 3-Dehydroshikimate + H2O (R03084, EC 4.2.1.10). Catalysed by 3-dehydroquinate dehydratase I: AAV35_000095.
4) 3-Dehydroshikimate <=> Shikimate. Shikimate + NADP+ <=> 3-Dehydroshikimate + NADPH + H+ (R02413, EC 1.1.1.25). Catalysed by shikimate dehydrogenase: AAV35_005300.
5) Shikimate => Shikimate 3-phosphate. ATP + Shikimate <=> ADP + Shikimate 3-phosphate (R02412, EC 2.7.1.71). Catalysed by shikimate kinase: AAV35_000090.
6) Shikimate 3-phosphate <=> 5-O-(1-Carboxyvinyl)-3-phosphoshikimate. Phosphoenolpyruvate + Shikimate 3-phosphate <=> Orthophosphate + 5-O-(1-Carboxyvinyl)-3-phosphoshikimate (R03460, EC 2.5.1.19). Catalysed by 3-phosphoshikimate 1-carboxyvinyltransferase: AAV35_006160.
7) 5-O-(1-Carboxyvinyl)-3-phosphoshikimate => Chorismate. 5-O-(1-Carboxyvinyl)-3-phosphoshikimate <=> Chorismate + Orthophosphate (R01714, EC 4.2.3.5). Catalysed by chorismate synthase: AAV35_006135.

Reaction sequence 2:
1) Chorismate => Anthranilate. Chorismate + Ammonia <=> Anthranilate + Pyruvate + H2O (R00985, EC 4.1.3.27). Catalysed by anthranilate synthase component I: AAV35_010115. Alternatively: Chorismate + L-Glutamine <=> Anthranilate + Pyruvate + L-Glutamate (R00986, EC 4.1.3.27). Catalysed by anthranilate synthase component I: AAV35_010115.
2) Anthranilate <=> N-(5-Phospho-D-ribosyl)anthranilate. N-(5-Phospho-D-ribosyl)anthranilate + Diphosphate <=> Anthranilate + 5-Phospho-alpha-D-ribose 1-diphosphate (R01073, EC 2.4.2.18). Catalysed by anthranilate phosphoribosyltransferase: AAV35_010110.
3) N-(5-Phospho-D-ribosyl)anthranilate <=> 1-(2-Carboxyphenylamino)-1-deoxy-D-ribulose 5-phosphate (R03509, EC 5.3.1.24). Catalysed by phosphoribosylanthranilate isomerase: AAV35_010100.
4) 1-(2-Carboxyphenylamino)-1-deoxy-D-ribulose 5-phosphate <=> Indoleglycerol phosphate. 1-(2-Carboxyphenylamino)-1-deoxy-D-ribulose 5-phosphate <=> Indoleglycerol phosphate + CO2 + H2O (R03508, EC 4.1.1.48). Catalysed by indole-3-glycerol phosphate synthase: AAV35_010105.
5) Indoleglycerol phosphate <=> L-Tryptophan. L-Serine + Indoleglycerol phosphate <=> L-Tryptophan + D-Glyceraldehyde 3-phosphate + H2O (R02722, EC 4.2.1.20). Catalysed by tryptophan synthase alpha chain: AAV35_010090; tryptophan synthase beta chain: AAV35_010095.

Reaction sequence 3:
1) Chorismate <=> Prephenate (R01715, EC 5.4.99.5). Catalysed by chorismate mutase: AAV35_006145; chorismate mutase: AAV35_005090; 3-deoxy-7-phosphoheptulonate synthase / chorismate mutase: AAV35_004280.
2) Prephenate => Phenylpyruvate. Prephenate <=> Phenylpyruvate + H2O + CO2 (R01373, EC 4.2.1.51). Catalysed by prephenate dehydratase: AAV35_005095.
3) Phenylpyruvate <=> L-Phenylalanine. L-Phenylalanine + 2-Oxoglutarate <=> Phenylpyruvate + L-Glutamate (R00694, EC 2.6.1.1, 2.6.1.9). Catalysed by aspartate aminotransferase: AAV35_006245; histidinol-phosphate aminotransferase: AAV35_006150.

Reaction sequence 4:
1) Chorismate <=> Prephenate. Reaction R01715 (AAV35_006145, AAV35_005090, AAV35_004280), as in step 1 of reaction sequence 3.
2) Prephenate <=> 3-(4-Hydroxyphenyl)pyruvate. Prephenate + NAD+ <=> 3-(4-Hydroxyphenyl)pyruvate + CO2 + NADH + H+ (R01728, EC 1.3.1.12). Catalysed by prephenate dehydrogenase: AAV35_006155.
3) 3-(4-Hydroxyphenyl)pyruvate <=> L-Tyrosine. L-Tyrosine + 2-Oxoglutarate <=> 3-(4-Hydroxyphenyl)pyruvate + L-Glutamate (R00734, EC 2.6.1.1, 2.6.1.9). Catalysed by aspartate aminotransferase: AAV35_006245; histidinol-phosphate aminotransferase: AAV35_006150.

Further reactions:
* L-Arogenate => L-Phenylalanine. L-Arogenate <=> L-Phenylalanine + H2O + CO2 (R00691, EC 4.2.1.51). Catalysed by prephenate dehydratase: AAV35_005095.
* Indoleglycerol phosphate <=> Indole. Indoleglycerol phosphate <=> Indole + D-Glyceraldehyde 3-phosphate (R02340, EC 4.2.1.20). Catalysed by tryptophan synthase alpha chain: AAV35_010090; tryptophan synthase beta chain: AAV35_010095.
* Indole => L-Tryptophan. L-Serine + Indole <=> L-Tryptophan + H2O (R00674, EC 4.2.1.20). Catalysed by tryptophan synthase alpha chain: AAV35_010090; tryptophan synthase beta chain: AAV35_010095.
* 2-Amino-3,7-dideoxy-D-threo-hept-6-ulosonic acid => 3-Dehydroquinate. 2-Amino-3,7-dideoxy-D-threo-hept-6-ulosonic acid + H2O + NAD+ <=> 3-Dehydroquinate + Ammonia + NADH + H+ (R08569, EC 1.4.1.24). Catalysed by 3-dehydroquinate synthase II: AAV35_010780.

Name of this pathway: Phenylalanine, tyrosine and tryptophan biosynthesis - Salimicrobium jeotgali
KEGG pathway sje00400
Class: Metabolism > Amino acid metabolism

Modules complete in this genome:
* Shikimate pathway, phosphoenolpyruvate + erythrose-4P => chorismate (M00022)
